Regulon: 321853 targets
Species: Arabidopsis lyrata
Database: PlantRegMap
Method: promoter motif matches that lie in conserved elements or pass the FunTFBS conservation filter

Targets with a functional binding site (FunTFBS) (14):
931500, 931804, 484008, 481861, 471582, 930504, 948994, 478415, 484305, 471614, 495739, 920308, 322456, 939699

Targets with a motif in a conserved element (149):
311603, 318651, 319392, 320022, 320991, 322753, 326224, 328405, 329043, 329179, 329492, 332886, 333465, 334132, 336372, 336977, 340511, 341099, 342288, 342500, 346572, 355139, 356289, 470081, 472050,
472391, 473274, 473276, 473339, 473471, 473823, 473977, 474052, 475783, 476100, 476807, 478325, 478343, 478557, 478788, 479060, 479181, 480033, 480115, 480400, 480538, 480944, 481044, 481467, 481471,
481669, 482568, 482928, 483239, 484183, 484733, 485334, 485678, 485777, 486171, 486488, 486835, 487361, 488079, 488092, 488230, 489058, 489168, 489269, 489858, 489876, 490263, 490264, 490996, 491238,
491767, 492129, 492167, 492350, 492509, 492702, 492943, 493268, 493790, 495838, 495905, 496196, 496321, 496615, 496810, 496813, 887464, 892159, 896705, 897151, 899149, 899927, 903051, 905222, 908915,
910152, 910480, 912745, 914546, 918785, 918980, 919161, 920552, 922878, 925098, 925994, 928707, 930323, 930393, 930498, 931009, 932020, 933004, 933521, 933590, 934124, 936012, 937016, 937202, 938496,
938658, 938705, 939057, 940697, 940862, 941112, 942728, 943031, 944317, 944486, 944752, 945277, 945389, 946399, 946663, 947216, 948245, 948689, 950048, 951235, 951543, 951944, 951946, 951951
